Organism: Paracidovorax anthurii. Proteins placed by automatic annotation (unreviewed entries).

Sub-pathway: D-ribose 5-phosphate from D-ribulose 5-phosphate (non-oxidative stage)
Step 1 of 1: ribose-5-phosphate isomerase (EC 5.3.1.6). Genes: rpiA (AX018_101710, A0A328Z8N9)
  aldehydo-D-ribose 5-phosphate = D-ribulose 5-phosphate [RHEA:14657]

Sub-pathway: D-glyceraldehyde 3-phosphate and beta-D-fructose 6-phosphate from D-ribose 5-phosphate and D-xylulose 5-phosphate (non-oxidative stage)
Step 2 of 3: transaldolase (EC 2.2.1.2). Genes: tal (AX018_105323, A0A328YQQ4)
  D-sedoheptulose 7-phosphate + D-glyceraldehyde 3-phosphate = D-erythrose 4-phosphate + beta-D-fructose 6-phosphate [RHEA:17053]

Sub-pathway: D-ribulose 5-phosphate from D-glucose 6-phosphate (oxidative stage)
Step 1 of 3: glucose-6-phosphate dehydrogenase (NADP(+)) (EC 1.1.1.49); glucose-6-phosphate dehydrogenase [NAD(P)(+)] (EC 1.1.1.363). Genes: zwf (AX018_105324, A0A328YR48)
  D-glucose 6-phosphate + NADP(+) = 6-phospho-D-glucono-1,5-lactone + NADPH + H(+) [RHEA:15841]

Pathway: pentose phosphate pathway (carbohydrate degradation) in Paracidovorax anthurii.
